Protein sumoylation in Lucilia cuprina

Class: Protein modification. Proteins placed by automatic annotation (unreviewed entries).

Other members. Genes: FF38_01164 (A0A0L0C1Y7), FF38_10807 (A0A0L0CKM6)
